Murein Recycling in Pseudomonas benzenivorans DSM 8628
Subsystem of EMBL GEMs Pseudomonas benzenivorans DSM 8628, a genome-scale metabolic model of Pseudomonas benzenivorans DSM 8628. It holds 26 reactions and 20 genes.
The model file names no subsystems; reactions are grouped by the subsystem or pathway that their identifiers have in BiGG, VMH, KEGG or MetaCyc, so a group may be only a fragment of its pathway.

1. Murein D,D-endopeptidase (murein3px4p) (periplasm) (MDDEP2pp)
   H2O + Two disacharide linked murein units, tripeptide crosslinked tetrapeptide (A2pm->D-ala) (middle of chain) -> Two linked disacharide tetrapeptide and tripeptide murein units (uncrosslinked, middle of chain)  (periplasm)
   Genes: WP_090444827.1 or WP_090446080.1

2. Murein lytic transglycosylase (murein4p3p) (periplasm) (MLTGY2pp)
   Two linked disacharide tetrapeptide and tripeptide murein units (uncrosslinked, middle of chain) -> N-Acetyl-D-glucosamine(anhydrous)N-Acetylmuramyl-tripeptide + N-Acetyl-D-glucosamine(anhydrous)N-Acetylmuramyl-tetrapeptide  (periplasm)
   Genes: WP_090438575.1 or WP_090442240.1 or WP_090442485.1 or WP_090442488.1 or WP_090442961.1 or WP_090445215.1

3. N-Acetyl-D-glucosamine(anhydrous)N-Acetylmuramyl-tripeptide amidase (periplasm) (AGM3PApp)
   N-Acetyl-D-glucosamine(anhydrous)N-Acetylmuramyl-tripeptide + H2O -> L-alanine-D-glutamate-meso-2,6-diaminoheptanedioate + N-Acetyl-D-glucosamine(anhydrous)N-Acetylmuramic acid  (periplasm)
   Genes: WP_090440507.1

4. GlcNAc-anhMurNAc transport in via proton symport (periplasm) (AGMt2pp)
   N-Acetyl-D-glucosamine(anhydrous)N-Acetylmuramic acid [periplasm] + H+ [periplasm] -> N-Acetyl-D-glucosamine(anhydrous)N-Acetylmuramic acid [cytosol] + H+ [cytosol]
   Genes: WP_090447611.1

5. N-Acetyl-D-glucosamine(anhydrous)N-Acetylmuramyl beta -1,4-N-acetylglucosaminidase (AGMH)
   N-Acetyl-D-glucosamine(anhydrous)N-Acetylmuramic acid + H2O -> N-Acetyl-D-glucosamine + 1,6-anhydrous-N-Acetylmuramate  (cytosol)
   Genes: WP_090442289.1

6. N-acetylglucosamine kinase (ACGAMK), EC 2.7.1.59
   N-Acetyl-D-glucosamine + ATP -> N-Acetyl-D-glucosamine 6-phosphate + ADP + H+  (cytosol)

7. 1,6-anhydrous-N-Acetylmuramate kinase (ANHMK)
   1,6-anhydrous-N-Acetylmuramate + ATP + H2O -> N-acetylmuramate 6-phosphate + ADP + H+  (cytosol)
   Genes: WP_090448659.1

8. GlcNAc-anhMurNAc tripeptide transport in via proton symport (periplasm) (AGM3Pt2pp)
   N-Acetyl-D-glucosamine(anhydrous)N-Acetylmuramyl-tripeptide [periplasm] + H+ [periplasm] -> N-Acetyl-D-glucosamine(anhydrous)N-Acetylmuramyl-tripeptide [cytosol] + H+ [cytosol]
   Genes: WP_090447611.1

9. N-Acetyl-D-glucosamine(anhydrous)N-Acetylmuramyl-tripeptide amidase (AGM3PA)
   N-Acetyl-D-glucosamine(anhydrous)N-Acetylmuramyl-tripeptide + H2O -> L-alanine-D-glutamate-meso-2,6-diaminoheptanedioate + N-Acetyl-D-glucosamine(anhydrous)N-Acetylmuramic acid  (cytosol)
   Genes: WP_090448059.1

10. UDP-N-acetylmuramate:L-alanyl-gamma-D-glutamyl-meso-diaminopimelate ligase (UM3PL)
   L-alanine-D-glutamate-meso-2,6-diaminoheptanedioate + ATP + UDP-N-acetylmuramate -> ADP + H+ + Phosphate + UDP-N-acetylmuramoyl-L-alanyl-D-gamma-glutamyl-meso-2,6-diaminopimelate  (cytosol)
   Genes: WP_090445148.1

11. N-Acetyl-D-glucosamine(anhydrous)N-Acetylmuramyl-tripeptide beta -1,4-N-acetylglucosaminidase (AGM3PH)
   N-Acetyl-D-glucosamine(anhydrous)N-Acetylmuramyl-tripeptide + H2O -> N-Acetyl-D-glucosamine + 1,6-anhydrous-N-Acetylmuramyl-tripeptide  (cytosol)
   Genes: WP_090442289.1

12. Anhydrous-N-Acetylmuramyl-tripeptide amidase (AM3PA)
   1,6-anhydrous-N-Acetylmuramyl-tripeptide + H2O -> L-alanine-D-glutamate-meso-2,6-diaminoheptanedioate + 1,6-anhydrous-N-Acetylmuramate  (cytosol)
   Genes: WP_090448059.1

13. GlcNAc-anhMurNAc tetrapeptide transport in via proton symport (periplasm) (AGM4Pt2pp)
   N-Acetyl-D-glucosamine(anhydrous)N-Acetylmuramyl-tetrapeptide [periplasm] + H+ [periplasm] -> N-Acetyl-D-glucosamine(anhydrous)N-Acetylmuramyl-tetrapeptide [cytosol] + H+ [cytosol]
   Genes: WP_090447611.1

14. N-Acetyl-D-glucosamine(anhydrous)N-Acetylmuramyl-tetrapeptide amidase (AGM4PA)
   N-Acetyl-D-glucosamine(anhydrous)N-Acetylmuramyl-tetrapeptide + H2O -> L-alanine-D-glutamate-meso-2,6-diaminoheptanedioate-D-alanine + N-Acetyl-D-glucosamine(anhydrous)N-Acetylmuramic acid  (cytosol)
   Genes: WP_090448059.1

15. UDP-N-acetylmuramate:L-alanyl-gamma-D-glutamyl-meso-diaminopimelate-D-alanine ligase (UM4PL)
   L-alanine-D-glutamate-meso-2,6-diaminoheptanedioate-D-alanine + ATP + UDP-N-acetylmuramate -> ADP + H+ + Phosphate + UDP-N-acetylmuramoyl-L-alanyl-D-gamma-glutamyl-meso-2,6-diaminopimelate-D-alanine  (cytosol)
   Genes: WP_090445148.1

16. UDP-N-acetylmuramoyl-L-alanyl-D-gamma-glutamyl-meso-2,6-diaminopimelate-D-alanine L,D-carboxypeptidase (UM4PCP)
   H2O + UDP-N-acetylmuramoyl-L-alanyl-D-gamma-glutamyl-meso-2,6-diaminopimelate-D-alanine -> D-Alanine + UDP-N-acetylmuramoyl-L-alanyl-D-gamma-glutamyl-meso-2,6-diaminopimelate  (cytosol)

17. N-Acetyl-D-glucosamine(anhydrous)N-Acetylmuramyl-tetrapeptide beta -1,4-N-acetylglucosaminidase (AGM4PH)
   N-Acetyl-D-glucosamine(anhydrous)N-Acetylmuramyl-tetrapeptide + H2O -> N-Acetyl-D-glucosamine + 1,6-anhydrous-N-Acetylmuramyl-tetrapeptide  (cytosol)
   Genes: WP_090442289.1

18. Anhydrous-N-Acetylmuramyl-tetrapeptide amidase (AM4PA)
   1,6-anhydrous-N-Acetylmuramyl-tetrapeptide + H2O -> L-alanine-D-glutamate-meso-2,6-diaminoheptanedioate-D-alanine + 1,6-anhydrous-N-Acetylmuramate  (cytosol)
   Genes: WP_090448059.1

19. Murein D,D-endopeptidase (murein5px4p) (periplasm) (MDDEP3pp)
   H2O + Two disacharide linked murein units, pentapeptide crosslinked tetrapeptide (A2pm->D-ala) (middle of chain) -> Two linked disacharide pentapeptide and tetrapeptide murein units (uncrosslinked, middle of chain)  (periplasm)
   Genes: WP_090444827.1 or WP_090446080.1

20. Murein D,D-endopeptidase (murein4px4px4p) (periplasm) (MDDEP4pp)
   H2O + Three disacharide linked murein units (tetrapeptide crosslinked tetrapeptide (A2pm->D-ala) & tetrapeptide corsslinked tetrapeptide (A2pm->D-ala)) (middle of chain) -> Three disacharide linked murein units (tetrapeptide crosslinked tetrapeptide (A2pm->D-ala), one uncrosslinked tetrapaptide) (middle of chain)  (periplasm)
   Genes: WP_090444827.1 or WP_090446080.1

21. Murein lytic transglycosylase (murein4px4p4p) (periplasm) (MLTGY4pp)
   Three disacharide linked murein units (tetrapeptide crosslinked tetrapeptide (A2pm->D-ala), one uncrosslinked tetrapaptide) (middle of chain) -> N-Acetyl-D-glucosamine(anhydrous)N-Acetylmuramyl-tetrapeptide + Two disacharide linked murein units, tetrapeptide corsslinked tetrapeptide (A2pm->D-ala) (middle of chain)  (periplasm)
   Genes: WP_090438575.1 or WP_090442240.1 or WP_090442485.1 or WP_090442488.1 or WP_090442961.1 or WP_090445215.1

22. Murein D,D-endopeptidase (murein4px4p) (periplasm) (MDDEP1pp)
   H2O + Two disacharide linked murein units, tetrapeptide corsslinked tetrapeptide (A2pm->D-ala) (middle of chain) -> Two linked disacharide tetrapeptide murein units (uncrosslinked, middle of chain)  (periplasm)
   Genes: WP_090444827.1 or WP_090446080.1

23. Murein lytic transglycosylase (murein4p4p) (periplasm) (MLTGY1pp)
   Two linked disacharide tetrapeptide murein units (uncrosslinked, middle of chain) -> 2 N-Acetyl-D-glucosamine(anhydrous)N-Acetylmuramyl-tetrapeptide  (periplasm)
   Genes: WP_090438575.1 or WP_090442240.1 or WP_090442485.1 or WP_090442488.1 or WP_090442961.1 or WP_090445215.1

24. Murein L,D-endopeptidase (murein3px3p) (periplasm) (MLDEP1pp)
   H2O + Two disacharide linked murein units, tripeptide crosslinked tripeptide (A2pm->A2pm) (middle of chain) -> Two linked disacharide tripeptide murein units (uncrosslinked, middle of chain)  (periplasm)
   Genes: WP_090441017.1 or WP_090441101.1 or WP_090442392.1 or WP_090446589.1 or WP_090446591.1 or WP_090447628.1

25. Murein lytic transglycosylase (murein3p3p) (periplasm) (MLTGY3pp)
   Two linked disacharide tripeptide murein units (uncrosslinked, middle of chain) -> 2 N-Acetyl-D-glucosamine(anhydrous)N-Acetylmuramyl-tripeptide  (periplasm)
   Genes: WP_090438575.1 or WP_090442240.1 or WP_090442485.1 or WP_090442488.1 or WP_090442961.1 or WP_090445215.1

26. Murein L,D-endopeptidase (murein5px3p) (periplasm) (MLDEP2pp)
   H2O + Two disacharide linked murein units, pentapeptide corsslinked tripeptide (A2pm->A2pm) (middle of chain) -> Two linked disacharide pentapeptide and tripeptide murein units (uncrosslinked, middle of chain)  (periplasm)
   Genes: WP_090441017.1 or WP_090441101.1 or WP_090442392.1 or WP_090446589.1 or WP_090446591.1 or WP_090447628.1

Genes: WP_090448059.1, WP_090440507.1, WP_090442289.1, WP_090447611.1, WP_090448659.1, WP_090444827.1, WP_090446080.1, WP_090441017.1, WP_090441101.1, WP_090442392.1, WP_090446589.1, WP_090446591.1, WP_090447628.1, WP_090438575.1, WP_090442240.1, WP_090442485.1, WP_090442488.1, WP_090442961.1, WP_090445215.1, WP_090445148.1